One subsystem of EMBL GEMs Geminocystis herdmanii PCC 6308, a genome-scale metabolic model of Geminocystis herdmanii PCC 6308: 107 reactions and 88 genes.
The model file names no subsystems; reactions are grouped by the subsystem or pathway that their identifiers have in BiGG, VMH, KEGG or MetaCyc, so a group may be only a fragment of its pathway.

reaction | equation | compartment | EC | gene rule | PMID
4-amino-4-deoxychorismate synthase | Chorismate + L-Glutamine => 4-amino-4-deoxychorismate + L-Glutamate | cytosol | 2.6.1.85 | WP_017295715.1 and WP_026102143.1 | -
4-aminobenzoate synthase | 4-amino-4-deoxychorismate => 4-Aminobenzoate + H+ + Pyruvate | cytosol | 4.1.3.38 | WP_017295219.1 | -
1-deoxy-D-xylulose 5-phosphate synthase | Glyceraldehyde 3-phosphate + H+ + Pyruvate => CO2 + 1-deoxy-D-xylulose 5-phosphate | cytosol | 2.2.1.7 | WP_017296342.1 | -
1-deoxy-D-xylulose reductoisomerase | 1-deoxy-D-xylulose 5-phosphate + H+ + NADPH => 2-C-methyl-D-erythritol 4-phosphate + NADP+ | cytosol | 1.1.1.267 | WP_017294474.1 | -
2-C-methyl-D-erythritol 4-phosphate cytidylyltransferase | 2-C-methyl-D-erythritol 4-phosphate + CTP + H+ => 4-(cytidine 5'-diphospho)-2-C-methyl-D-erythritol + Diphosphate | cytosol | 2.7.7.60 | WP_017294122.1 | -
4-(cytidine 5'-diphospho)-2-C-methyl-D-erythritol kinase | 4-(cytidine 5'-diphospho)-2-C-methyl-D-erythritol + ATP => 2-phospho-4-(cytidine 5'-diphospho)-2-C-methyl-D-erythritol + ADP + H+ | cytosol | 2.7.1.148 | WP_017294461.1 | -
2-C-methyl-D-erythritol 2,4-cyclodiphosphate synthase | 2-phospho-4-(cytidine 5'-diphospho)-2-C-methyl-D-erythritol => 2-C-methyl-D-erythritol 2,4-cyclodiphosphate + CMP | cytosol | 4.6.1.12 | WP_017296002.1 | -
Pyridoxine 5'-phosphate synthase | 1-deoxy-D-xylulose 5-phosphate + NAD+ + O-Phospho-4-hydroxy-L-threonine => CO2 + H+ + 2 H2O + NADH + Pyridoxine 5'-phosphate + Phosphate | cytosol | - | WP_017296242.1 | -
Pyridoxine 5'-phosphate oxidase | O2 + Pyridoxine 5'-phosphate => Hydrogen peroxide + Pyridoxal 5'-phosphate | cytosol | 1.4.3.5 | WP_017295571.1 or WP_017296375.1 | -
D-alanine transaminase | D-Alanine + Pyridoxal 5'-phosphate => Pyridoxamine 5'-phosphate + Pyruvate | cytosol | - | - | -
Hypothetical enyme | H2O + Pyridoxamine 5'-phosphate => Phosphate + Pyridoxamine | cytosol | 3.1.3.74 | - | -
Pyridoxamine 5'-phosphate oxidase | H2O + O2 + Pyridoxamine 5'-phosphate => Hydrogen peroxide + Ammonium + Pyridoxal 5'-phosphate | cytosol | 1.4.3.5 | WP_017295571.1 or WP_017296375.1 | -
Pyridoxal 5-phosphate phosphatase | H2O + Pyridoxal 5'-phosphate => Phosphate + Pyridoxal | cytosol | 3.1.3.74 | WP_017293888.1 | -
Pyridoxal kinase | ATP + Pyridoxal => ADP + H+ + Pyridoxal 5'-phosphate | cytosol | 2.7.1.35 | - | -
Pyridoxine 5-phosphate phosphatase | H2O + Pyridoxine 5'-phosphate => Phosphate + Pyridoxine | cytosol | 3.1.3.74 | WP_017293888.1 | -
Thiazole phosphate synthesis | ATP + L-Cysteine + 1-deoxy-D-xylulose 5-phosphate + L-Tyrosine => 4-Methyl-5-(2-phosphoethyl)-thiazole + L-Alanine + AMP + CO2 + H+ + H2O + Diphosphate + 4-Hydroxy-benzyl alcohol | cytosol | - | WP_017292864.1 or WP_017295139.1 | -
Thiamine-phosphate diphosphorylase | 2-Methyl-4-amino-5-hydroxymethylpyrimidine diphosphate + 4-Methyl-5-(2-phosphoethyl)-thiazole + H+ => Diphosphate + Thiamin monophosphate | cytosol | 2.5.1.3 | WP_017294186.1 | -
Thiamine-phosphate kinase | ATP + Thiamin monophosphate => ADP + Thiamine diphosphate | cytosol | 2.7.4.16 | WP_017294948.1 | -
2-oxoglutarate decarboxylase | 2-Oxoglutarate + H+ + Thiamine diphosphate => CO2 + Succinate semialdehyde-thiamin diphosphate anion | cytosol | 4.1.1.71 | WP_017293837.1 | -
2-succinyl-6-hydroxy-2,4-cyclohexadiene 1-carboxylate synthase | Isochorismate + Succinate semialdehyde-thiamin diphosphate anion => 2-Succinyl-6-hydroxy-2,4-cyclohexadiene-1-carboxylate + Pyruvate + Thiamine diphosphate | cytosol | - | WP_017293837.1 | -
O-succinylbenzoate-CoA synthase | 2-Succinyl-6-hydroxy-2,4-cyclohexadiene-1-carboxylate => H2O + O-Succinylbenzoate | cytosol | 4.2.1.113 | WP_017295103.1 | -
O-succinylbenzoate-CoA ligase | ATP + CoA + O-Succinylbenzoate => AMP + Diphosphate + O-Succinylbenzoyl-CoA | cytosol | 6.2.1.26 | WP_017293733.1 | -
Naphthoate synthase | O-Succinylbenzoyl-CoA => CoA + 1,4-Dihydroxy-2-naphthoate | cytosol | 4.1.3.36 | WP_017294194.1 | -
1,4-dihydroxy-2-naphthoate octaprenyltransferase | 1,4-Dihydroxy-2-naphthoate + All-trans-Octaprenyl diphosphate => 2-Demethylmenaquinone 8 + CO2 + H+ + Diphosphate | cytosol | - | - | -
S-adenosylmethione:2-demethylmenaquinone methyltransferase | 2-Demethylmenaquinone 8 + S-Adenosyl-L-methionine => S-Adenosyl-L-homocysteine + H+ + Menaquinone 8 | cytosol | - | WP_017295363.1 | -
L-aspartate oxidase | L-Aspartate + Menaquinone 8 => H+ + Iminoaspartate + Menaquinol 8 | cytosol | - | WP_017294145.1 | -
Quinolinate synthase | Dihydroxyacetone phosphate + Iminoaspartate => 2 H2O + Phosphate + Quinolinate | cytosol | 2.5.1.72 | WP_017296301.1 | -
Nicotinate-nucleotide diphosphorylase (carboxylating) | 2 H+ + 5-Phospho-alpha-D-ribose 1-diphosphate + Quinolinate => CO2 + Nicotinate D-ribonucleotide + Diphosphate | cytosol | 2.4.2.19 | WP_017293959.1 | -
Dihydrofolate synthase | ATP + Dihydropteroate + L-Glutamate => ADP + 7,8-Dihydrofolate + H+ + Phosphate | cytosol | 6.3.2.17 | WP_017292615.1 | -
Dihydrofolate reductase | 7,8-Dihydrofolate + H+ + NADPH <=> NADP+ + 5,6,7,8-Tetrahydrofolate | cytosol | 1.5.1.3 | - | -
Gamma-glutamylcysteine synthetase | ATP + L-Cysteine + L-Glutamate => ADP + Gamma-L-Glutamyl-L-cysteine + H+ + Phosphate | cytosol | 6.3.2.2 | - | -
Glutathione synthetase | ATP + Gamma-L-Glutamyl-L-cysteine + Glycine => ADP + Reduced glutathione + H+ + Phosphate | cytosol | 6.3.2.3 | WP_017293350.1 | -
Formaldehyde glutathione ligase (spontaneous) | Formaldehyde + Reduced glutathione <=> Hydroxymethylglutathione | cytosol | 4.4.1.22 | none (spontaneous) | -
Formaldehyde dehydrogenase | Hydroxymethylglutathione + NAD+ <=> S-Formylglutathione + H+ + NADH | cytosol | 1.1.1, 1.1.1.284 | WP_017294293.1 | -
S-Formylglutathione hydralase | S-Formylglutathione + H2O => Formate + Reduced glutathione + H+ | cytosol | 3.1.2.12 | - | -
Glutamyl-tRNA synthetase | ATP + L-Glutamate + TRNA (Glu) => AMP + L-Glutamyl-tRNA(Glu) + Diphosphate | cytosol | 6.1.1.24 | WP_017295887.1 | -
Glutamyl-tRNA reductase | L-Glutamyl-tRNA(Glu) + H+ + NADPH => L-Glutamate 1-semialdehyde + NADP+ + TRNA (Glu) | cytosol | 1.2.1.70 | WP_017295578.1 | -
Glutamate-1-semialdehyde aminotransferase | L-Glutamate 1-semialdehyde <=> 5-Amino-4-oxopentanoate | cytosol | 5.4.3.8 | WP_017295446.1 | -
Porphobilinogen synthase | 2 5-Amino-4-oxopentanoate => H+ + 2 H2O + Porphobilinogen | cytosol | 4.2.1.24 | WP_017292937.1 or WP_017296457.1 | -
Hydroxymethylbilane synthase | H2O + 4 Porphobilinogen => Hydroxymethylbilane + 4 Ammonium | cytosol | 4.3.1.8 | WP_017293434.1 | -
Uroporphyrinogen-III synthase | Hydroxymethylbilane => H2O + Uroporphyrinogen III | cytosol | 4.2.1.75 | WP_017293917.1 | -
Uroporphyrinogen decarboxylase (uroporphyrinogen III) | 4 H+ + Uroporphyrinogen III => 4 CO2 + Coproporphyrinogen III | cytosol | 4.1.1.37 | WP_017296082.1 | -
Coproporphyrinogen oxidase (O2 required) | Coproporphyrinogen III + 2 H+ + O2 => 2 CO2 + 2 H2O + Protoporphyrinogen IX | cytosol | 1.3.3.3 | WP_017292461.1 or WP_017294401.1 | -
Protoporphyrinogen oxidase (aerobic) | 1.5 O2 + Protoporphyrinogen IX => 3 H2O + Protoporphyrin | cytosol | 1.3.3.4 | WP_017293276.1 or WP_017294433.1 | -
Ferrochelatase | Fe2+ + Protoporphyrin => 2 H+ + Protoheme | cytosol | 4.99.1.1 | WP_017294936.1 | -
Heme O synthase | Farnesyl diphosphate + H2O + Protoheme => Heme O + Diphosphate | cytosol | 2.5.1.- | WP_017294900.1 | -
O-Phospho-4-hydroxy-L-threonine:2-oxoglutarate aminotransferase | L-Glutamate + 2-Oxo-3-hydroxy-4-phosphobutanoate <=> 2-Oxoglutarate + O-Phospho-4-hydroxy-L-threonine | cytosol | 2.6.1.52 | - | -
5-amino-6-(5-phosphoribosylamino)uracil reductase | 5-Amino-6-(5'-phosphoribosylamino)uracil + H+ + NADPH => 5-Amino-6-(5'-phosphoribitylamino)uracil + NADP+ | cytosol | 1.1.1.193 | WP_017294700.1 | -
Pyrimidine phosphatase | 5-Amino-6-(5'-phosphoribitylamino)uracil + H2O => 4-(1-D-Ribitylamino)-5-aminouracil + Phosphate | cytosol | 3.1.3.- | - | -
Riboflavin synthase | 4-(1-D-Ribitylamino)-5-aminouracil + 3,4-dihydroxy-2-butanone 4-phosphate => 6,7-Dimethyl-8-(1-D-ribityl)lumazine + 2 H2O + Phosphate | cytosol | 2.5.1.78 | WP_017295908.1 | -
Riboflavin synthase | 2 6,7-Dimethyl-8-(1-D-ribityl)lumazine => 4-(1-D-Ribitylamino)-5-aminouracil + Riboflavin | cytosol | 2.5.1.9 | WP_017294771.1 | -
Riboflavin kinase | ATP + Riboflavin => ADP + FMN + H+ | cytosol | 2.7.1.26 | WP_017295100.1 | -
FMN adenylyltransferase | ATP + FMN + H+ => FAD + Diphosphate | cytosol | 2.7.7.2 | WP_017295100.1 | -
FMN reductase | FMN + H+ + NADH => Reduced FMN + NAD+ | cytosol | 1.5.1.42 | WP_017296071.1 | -
FMN reductase | FMN + H+ + NADPH => Reduced FMN + NADP+ | cytosol | 1.5.1.39 | WP_017296071.1 | -
Aspartate 1-decarboxylase | L-Aspartate + H+ => Beta-Alanine + CO2 | cytosol | 4.1.1.15 | WP_017295420.1 | -
Pantothenate synthase | Beta-Alanine + ATP + (R)-Pantoate => AMP + H+ + (R)-Pantothenate + Diphosphate | cytosol | 6.3.2.1 | WP_017295043.1 | -
Pantothenate kinase | ATP + (R)-Pantothenate => D-4'-Phosphopantothenate + ADP + H+ | cytosol | 2.7.1.33 | WP_017295980.1 | -
L-aspartate oxidase | L-Aspartate + Ubiquinone-8 => H+ + Iminoaspartate + Ubiquinol-8 | cytosol | - | WP_017294145.1 | -
L-aspartate oxidase | L-Aspartate + Fumarate => H+ + Iminoaspartate + Succinate | cytosol | 1.5.99 | WP_017294145.1 | -
L-aspartate oxidase | L-Aspartate + O2 => H+ + Hydrogen peroxide + Iminoaspartate | cytosol | 1.4.3.16 | WP_017294145.1 | -
Biotin synthase | Dethiobiotin + 2 Sulfur <=> Biotin + Hydrogen sulfide | cytosol | 2.8.1.6 | - | -
Biotin synthase | S-Adenosyl-L-methionine + Dethiobiotin + Sulfur => Biotin + 5'-Deoxyadenosine + H+ + L-Methionine | cytosol | 2.8.1.6 | WP_017293774.1 | -
5'-deoxyadenosine nuclosidase | 5'-Deoxyadenosine + H2O => 5'-deoxyribose + Adenine | cytosol | - | - | -
Chorismate pyruvate lyase | Chorismate => 4-Hydroxybenzoate + Pyruvate | cytosol | 4.1.3.40 | - | -
Hydroxybenzoate octaprenyltransferase | 4-Hydroxybenzoate + All-trans-Octaprenyl diphosphate => 3-Octaprenyl-4-hydroxybenzoate + Diphosphate | cytosol | 2.5.1.39 | WP_017295979.1 | -
Octaprenyl-hydroxybenzoate decarboxylase | 3-Octaprenyl-4-hydroxybenzoate + H+ => 2-Octaprenylphenol + CO2 | cytosol | 4.1.1.98 | WP_017294878.1 or WP_017295868.1 | -
2-Octaprenylphenol hydroxylase | 2-Octaprenylphenol + 0.5 O2 => 2-Octaprenyl-6-hydroxyphenol | cytosol | - | WP_017292900.1 or WP_083879563.1 | -
3,4-Dihydroxy-2-butanone-4-phosphate synthase | D-Ribulose 5-phosphate => 3,4-dihydroxy-2-butanone 4-phosphate + Formate + H+ | cytosol | 4.1.99.12 | WP_017294616.1 | -
1-hydroxy-2-methyl-2-(E)-butenyl 4-diphosphate reductase (dmpp) | H+ + 1-hydroxy-2-methyl-2-(E)-butenyl 4-diphosphate + NADH => Dimethylallyl diphosphate + H2O + NAD+ | cytosol | 1.17.1.2 | WP_040466908.1 | -
Dimethylallyltranstransferase | Dimethylallyl diphosphate + Isopentenyl diphosphate => Geranyl diphosphate + Diphosphate | cytosol | 2.5.1.1 | WP_017294884.1 or WP_083879547.1 | -
Geranyltranstransferase | Geranyl diphosphate + Isopentenyl diphosphate => Farnesyl diphosphate + Diphosphate | cytosol | 2.5.1.10 | WP_017294884.1 or WP_017295865.1 | -
Octaprenyl pyrophosphate synthase | Farnesyl diphosphate + 5 Isopentenyl diphosphate => All-trans-Octaprenyl diphosphate + 5 Diphosphate | cytosol | 2.5.1.90 | WP_017294884.1 | -
Isopentenyl-diphosphate D-isomerase | Isopentenyl diphosphate <=> Dimethylallyl diphosphate | cytosol | 5.3.3.2 | WP_017296121.1 | -
Erythrose 4-phosphate dehydrogenase | D-Erythrose 4-phosphate + H2O + NAD+ <=> 4-Phospho-D-erythronate + 2 H+ + NADH | cytosol | 1.2.1.72 | WP_017293529.1 | -
Erythronate 4-phosphate (4per) dehydrogenase | 4-Phospho-D-erythronate + NAD+ <=> H+ + NADH + 2-Oxo-3-hydroxy-4-phosphobutanoate | cytosol | 1.1.1.290 | - | -
GDP diphosphokinase | ATP + GDP => AMP + H+ + Guanosine 3',5'-bis(diphosphate) | cytosol | 2.7.6.5 | WP_017294788.1 | -
Guanosine-3',5'-bis(diphosphate) 3'-diphosphatase | H2O + Guanosine 3',5'-bis(diphosphate) => GDP + Diphosphate | cytosol | 3.1.7.2 | - | -
GTP cyclohydrolase I | GTP + H2O => 2-Amino-4-hydroxy-6-(erythro-1,2,3-trihydroxypropyl)dihydropteridine triphosphate + Formate + H+ | cytosol | 3.5.4.16 | WP_017294238.1 or WP_017295582.1 | -
Dihydroneopterin triphosphate pyrophosphatase | 2-Amino-4-hydroxy-6-(erythro-1,2,3-trihydroxypropyl)dihydropteridine triphosphate + H2O => Dihydroneopterin monophosphate + H+ + Diphosphate | cytosol | 3.6.1.67 | WP_017294432.1 or WP_017296328.1 | -
Dihydroneopterin monophosphate dephosphorylase | Dihydroneopterin monophosphate + H2O => Dihydroneopterin + Phosphate | cytosol | 3.6.1.- | WP_017294432.1 or WP_017296026.1 | -
GTP diphosphokinase | ATP + GTP => AMP + Guanosine 3'-diphosphate 5'-triphosphate + H+ | cytosol | 2.7.6.5 | WP_017294788.1 | -
Guanosine 3'-diphosphate 5'-triphosphate 3'-diphosphatase | Guanosine 3'-diphosphate 5'-triphosphate + H2O => GTP + Diphosphate | cytosol | 3.1.7.2 | - | -
Hydroxymethylpyrimidine kinase (ATP) | 4-Amino-5-hydroxymethyl-2-methylpyrimidine + ATP => 4-Amino-2-methyl-5-phosphomethylpyrimidine + ADP + H+ | cytosol | 2.7.1.49 | - | -
Phosphomethylpyrimidine kinase | 4-Amino-2-methyl-5-phosphomethylpyrimidine + ATP => 2-Methyl-4-amino-5-hydroxymethylpyrimidine diphosphate + ADP | cytosol | 2.7.4.7 | - | -
Isochorismate synthase | Chorismate <=> Isochorismate | cytosol | 5.4.4.2 | WP_017293893.1 | -
1-hydroxy-2-methyl-2-(E)-butenyl 4-diphosphate reductase (ipdp) | H+ + 1-hydroxy-2-methyl-2-(E)-butenyl 4-diphosphate + NADH => H2O + Isopentenyl diphosphate + NAD+ | cytosol | 1.17.1.2 | WP_040466908.1 | -
Lipoyl(octanoyl) transferase | H+ + Octanoyl-ACP (n-C8:0ACP) => Acyl carrier protein + Octanoate (protein bound) | cytosol | - | WP_017296483.1 | -
Lipoate synthase | [4Fe-4S] iron-sulfur cluster + 2 S-Adenosyl-L-methionine + H+ + NAD+ + Octanoate (protein bound) => [2Fe-2S] iron-sulfur cluster + 2 5'-Deoxyadenosine + 2 Fe2+ + Lipoate (protein bound) + 2 L-Methionine + NADH | cytosol | - | WP_071590968.1 | -
Biotin synthase | [2Fe-2S] iron-sulfur cluster + S-Adenosyl-L-methionine + Dethiobiotin => [2Fe-1S] desulfurated iron-sulfur cluster + Biotin + 5'-Deoxyadenosine + H+ + L-Methionine | cytosol | - | - | -
ISC [2Fe-2S] regeneration | [2Fe-1S] desulfurated iron-sulfur cluster + IscS with bound sulfur + IscU scaffold protein => 4 H+ + IscS sulfur acceptor protein + IscU with bound [2Fe-2S] cluster | cytosol | - | (WP_017294162.1 and WP_017295772.1) or (WP_017295177.1 and WP_017295772.1) | -
ISC Cysteine desulfuration | L-Cysteine + IscS sulfur acceptor protein => L-Alanine + IscS with bound sulfur | cytosol | - | WP_017293161.1 or WP_017294162.1 or WP_017295177.1 | -
ISC [2Fe-2S] Synthesis II | FADH2 + 2 Fe2+ + 2 IscS with bound sulfur + IscU with bound [2Fe-2S] cluster => FAD + 6 H+ + 2 IscS sulfur acceptor protein + IscU with two bound [2Fe-2S] clusters | cytosol | - | (WP_017294162.1 and WP_017295772.1) or (WP_017295177.1 and WP_017295772.1) | -
ISC [4Fe-4S] Reduction | FADH2 + 2 H+ + IscU with two bound [2Fe-2S] clusters => FAD + IscU with bound [4Fe-4S] cluster | cytosol | - | (WP_017294162.1 and WP_017295772.1) or (WP_017295177.1 and WP_017295772.1) | -
ISC [4Fe-4S] Transfer | 4 H+ + IscU with bound [4Fe-4S] cluster => [4Fe-4S] iron-sulfur cluster + IscU scaffold protein | cytosol | - | (WP_017294162.1 and WP_017295772.1) or (WP_017295177.1 and WP_017295772.1) | -
ISC [2Fe-2S] Transfer | 4 H+ + IscU with bound [2Fe-2S] cluster => [2Fe-2S] iron-sulfur cluster + IscU scaffold protein | cytosol | - | (WP_017294162.1 and WP_017295772.1) or (WP_017295177.1 and WP_017295772.1) | -
SUF [2Fe-2S] regeneration | [2Fe-1S] desulfurated iron-sulfur cluster + ATP + H2O + SufBCD scaffold complex + SufSE with bound sulfur => ADP + 5 H+ + Phosphate + SufBCD with bound [2Fe-2S] cluster + SufSE sulfur acceptor complex | cytosol | - | WP_017294190.1 and WP_017295465.1 and WP_017295874.1 and WP_026102049.1 and WP_052312647.1 | -
SUF [2Fe-2S] Transfer | 4 H+ + SufBCD with bound [2Fe-2S] cluster => [2Fe-2S] iron-sulfur cluster + SufBCD scaffold complex | cytosol | - | - | -
SUF Cysteine desulfuration | L-Cysteine + SufSE sulfur acceptor complex => L-Alanine + SufSE with bound sulfur | cytosol | - | WP_017294190.1 and WP_017295874.1 | -
3-methyl-2-oxobutanoate hydroxymethyltransferase | 3-Methyl-2-oxobutanoate + H2O + 5,10-Methylenetetrahydrofolate => 2-Dehydropantoate + 5,6,7,8-Tetrahydrofolate | cytosol | 2.1.2.11 | WP_017292548.1 | -
2-dehydropantoate 2-reductase | 2-Dehydropantoate + H+ + NADPH => NADP+ + (R)-Pantoate | cytosol | 1.1.1.169 | WP_017294983.1 | -
NAD diphosphatase | H2O + NAD+ => AMP + 2 H+ + NMN | cytosol | 3.6.1.9 | WP_017294889.1 | -
Nicotinamide-nucleotide adenylyltransferase | ATP + H+ + NMN => NAD+ + Diphosphate | cytosol | 2.7.7.18 | - | -
NAD kinase | ATP + NAD+ => ADP + H+ + NADP+ | cytosol | 2.7.1.23 | WP_017293939.1 or WP_017294982.1 | -
Phosphopantothenoylcysteine decarboxylase | N-((R)-4-Phosphopantothenoyl)-L-cysteine + H+ => CO2 + Pantetheine 4'-phosphate | cytosol | 4.1.1.36 | WP_017293708.1 | -
Pantetheine-phosphate adenylyltransferase | ATP + H+ + Pantetheine 4'-phosphate => Dephospho-CoA + Diphosphate | cytosol | 2.7.7.3 | WP_017293503.1 | -
Dephospho-CoA kinase | ATP + Dephospho-CoA => ADP + CoA + H+ | cytosol | 2.7.1.24 | WP_017294295.1 | -

Subsystem: Cofactor and Prosthetic Group Biosynthesis